Organism: Vibrio ruber DSM 16370. Proteins placed by automatic annotation (unreviewed entries).

Sub-pathway: heme O from protoheme
Step 1 of 1: heme o synthase (EC 2.5.1.141). Genes: cyoE (VR7878_02510, A0A1R4LN56)
  heme b + (2E,6E)-farnesyl diphosphate + H2O = Fe(II)-heme o + diphosphate [RHEA:28070]

Pathway: heme O biosynthesis (porphyrin-containing compound metabolism) in Vibrio ruber DSM 16370.
